Fructoselysine and Psicoselysine Degradation (PW686114)

Organism: Bacteroides sp. 1_1_30
Category: Metabolic
Propagated by homology from PW002049

Proteins
Carbohydrate kinase; Glutamine--fructose-6-phosphate aminotransferase [isomerizing]

Genes in the diagram
HMPREF0127_04928, HMPREF0127_02414, glmS

Compounds and other labels in the diagram
1-[(5-Amino-5-carboxypentyl)amino]-1-deoxyfructose; Adenosine diphosphate; Adenosine triphosphate; Fructoselysine; Fructoselysine-6-phosphate; Hydrogen Ion; L-Lysine; Protein; Water; β-D-Glucose 6-phosphate

Summary
Fructosamines are compounds that result from glycation reactions between a sugar and a primary amine, followed by isomerization via the Amadori rearrangement. In fructoselysine degradation, fructoselysine firstly converts to 1-[(5-Amino-5-carboxypentyl)amino]-1-deoxyfructose by protein frlC, and then 1-[(5-Amino-5-carboxypentyl)amino]-1-deoxyfructose is transformed to fructoselysine-6-phosphate by fructoselysine kinase which is powered by ATP. Fructoselysine-6-phosphate finally degrades to β-D-Glucose 6-phosphate and L-lysine by fructoselysine 6-phosphate deglycase.